Organism: Amycolatopsis alkalitolerans. Proteins placed by automatic annotation (unreviewed entries).

Sub-pathway: acetoacetate and fumarate from L-phenylalanine
Step 4 of 6: homogentisate 1,2-dioxygenase (EC 1.13.11.5). Genes: hmgA (FG385_25795, A0A5C4LTQ9)
  homogentisate + O2 = 4-maleylacetoacetate + H(+) [RHEA:15449]

Not placed at a step:
Other members. Genes: fahA (FG385_18110, A0A5C4LXY4)

Pathway: L-phenylalanine degradation (amino-acid degradation) in Amycolatopsis alkalitolerans.
